MapMan bin: Solute transport > carrier-mediated transport > MFS superfamily > DHA-1 family > metal cation transporter (ZIF/TOM-type)
Species: Ostreococcus lucimarinus
Database: MapMan bin assignment (Mercator4 X4, Ensembl Plants 39)
Identifier: 24.2.2.2.1
Parent bin: Solute transport > carrier-mediated transport > MFS superfamily > DHA-1 family

Genes assigned to this bin (1):
- OSTLU_32666 (MFS family transporter)
